Glycerol degradation via glycerol kinase pathway in Massiliimalia timonensis

Class: Polyol metabolism. Proteins placed by automatic annotation (unreviewed entries).

Sub-pathway: sn-glycerol 3-phosphate from glycerol
Step 1 of 1: glycerol kinase (EC 2.7.1.30). Genes: glpK (H8702_11605, A0A8J6PLA4)
  glycerol + ATP = sn-glycerol 3-phosphate + ADP + H(+) [RHEA:21644]
